# Viral protein interaction with cytokine and cytokine receptor - Budorcas taxicolor (takin)
KEGG pathway btax04061
Organism: Budorcas taxicolor (takin) (Eukaryotes > Animals > Mammals > Artiodactyla)
Projected from a reference pathway through KEGG orthologs, so not all of it need apply to this organism.
Class: Environmental Information Processing > Signaling molecules and interaction

Viruses have evolved diverse mechanisms to evade detection and destruction by the immune system, including copying and repurposing host cytokine and cytokine receptor genes. Viral cytokines and cytokine receptors, together with a group of structurally unique, soluble, cytokine-binding or cytokine receptor-binding proteins, represent the three major molecular strategies for subversion and modulation of the host cytokine networks mainly in large DNA viruses. Viral cytokines and cytokine receptor homologs, including other binding proteins, may activate or inhibit cytokine signaling and possibly affect different aspects of immunity.

Interactions and regulation (reference wiring, genes placed by orthology)
Key: -> activation, -| inhibition, => induced expression, =| repressed expression, --- binding, -+- dissociation, ..> indirect effect, -/- lost interaction, ... state change.
CCL16 group (CCL16, 128064805 [CCL5], 128064804 [CCL3], 128064806 [CCL3], 128064807 [CCL3], 128064809 [CCL3], 128065552 [CCL8], 128064801 [CCL14], 128064800 [CCL15_23]) -> 128051420 [CCR1]/128054958 [CCR1]
CCL24 group (CCL24, CCL26, CCL27, 128064805 [CCL5], 128064800 [CCL15_23], 128065537 [CCL11], 128052516 [CCL27]) -> CCR3
CCL20 -> CCR6
CCL1 -> CCR8
CXCL8 group (CXCL8, 128049546 [CXCL1_2_3], 128049610 [CXCL1_2_3], 128049611 [CXCL1_2_3], 128049973 [CXCL5_6]) -> CXCR1
CXCL12 -> CXCR4/ACKR3
IL10 -> IL10RA
TNF -> TNFRSF1A; TNFRSF1B
LTA -> TNFRSF1A; LTBR; TNFRSF1B
128051638 [TNFSF14] -> LTBR
CCL22 group (CCL22, 128063809 [CCL17], 128063832 [CCL17], 128064805 [CCL5]) -> CCR4
PPBP group (CXCL8, PPBP, 128049546 [CXCL1_2_3], 128049610 [CXCL1_2_3], 128049611 [CXCL1_2_3], 128049973 [CXCL5_6]) -> CXCR2
IL6 -> IL6R
CCL27 group (CCL27, 128065552 [CCL8], 128065365 [CCL2], 128052516 [CCL27]) -> 128049126 [CCR2]
CCL25 -> CCR9/ACKR4
IL2 -> the complex of IL2RG + IL2RB + IL2RA; the complex of IL2RG + IL2RB
TNFSF10 -> 128052079 [TNFRSF10A_B]/128052097 [TNFRSF10A_B]/128052227 [TNFRSF10A_B]
128064804 [CCL3] group (128064804 [CCL3], 128064806 [CCL3], 128064807 [CCL3], 128064809 [CCL3], 128064808 [CCL4], 128064805 [CCL5], 128065552 [CCL8]) -> 128049778 [CCR5]
CCL27/128052516 [CCL27] -> CCR10
CXCL9 group (CXCL9, CXCL10, CXCL11, CXCL13, 128050056 [PF4]) -> CXCR3
CXCL13 -> CXCR5
XCL1/128061785 [XCL] -> XCR1
IL18/IL37 -> the complex of IL18RAP + IL18R1
CCL19/CCL21 -> ACKR4/CCR7
CX3CL1 -> CX3CR1
IL19/IL20/IL24 -> the complex of IL20RB + IL20RA
IL34 -> CSF1R
CSF1 -> CSF1R
IL20/IL24 -> the complex of IL20RB + IL22RA1

Genes
TNF (128056772): tumor necrosis factor [K03156]
TNFRSF1A (128047668): tumor necrosis factor receptor superfamily member 1A isoform X1 [K03158]
LTBR (128047522): tumor necrosis factor receptor superfamily member 3 [K03159]
CXCR1 (128043368): C-X-C chemokine receptor type 1 [K04175]
128051420: C-C chemokine receptor type 1 [K04176]
128054958: C-C chemokine receptor type 1 [K04176]
128049126: C-C chemokine receptor type 2-like [K04177]
CCR3 (128049678): C-C chemokine receptor type 3 [K04178]
CCR4 (128055689): C-C chemokine receptor type 4 [K04179]
128049778: C-C chemokine receptor type 5 [K04180]
CCR6 (128053575): C-C chemokine receptor type 6 [K04181]
CCR7 (128065529): C-C chemokine receptor type 7 [K04182]
CCR8 (128057171): C-C chemokine receptor type 8 [K04183]
CCR9 (128059385): C-C chemokine receptor type 9 [K04184]
CCR10 (128065614): C-C chemokine receptor type 10 [K04185]
ACKR4 (128049755): atypical chemokine receptor 4 [K04186]
CXCR3 (128069533): C-X-C chemokine receptor type 3 [K04188]
CXCR4 (128070914): C-X-C chemokine receptor type 4 [K04189]
CXCR5 (128060855): C-X-C chemokine receptor type 5 [K04190]
CX3CR1 (128056763): CX3C chemokine receptor 1 [K04192]
XCR1 (128056916): chemokine XC receptor 1 [K04193]
ACKR3 (128044802): atypical chemokine receptor 3 [K04304]
TNFSF10 (128055119): tumor necrosis factor ligand superfamily member 10 [K04721]
128052079: tumor necrosis factor receptor superfamily member 10A/B [K04722]
128052097: tumor necrosis factor receptor superfamily member 10A/B [K04722]
128052227: tumor necrosis factor receptor superfamily member 10A/B [K04722]
CXCR2 (128043506): C-X-C chemokine receptor type 2 [K05050]
IL6R (128045517): interleukin-6 receptor subunit alpha [K05055]
IL6ST (128066072): interleukin-6 receptor subunit beta [K05060]
IL2RA (128058762): interleukin-2 receptor subunit alpha [K05068]
IL2RB (128048204): interleukin-2 receptor subunit beta [K05069]
IL2RG (128070243): cytokine receptor common subunit gamma [K05070]
CSF1R (128050693): macrophage colony-stimulating factor 1 receptor isoform X1 [K05090; EC 2.7.10.1]
IL10RA (128060929): interleukin-10 receptor subunit alpha [K05134]
IL20RA (128053481): interleukin-20 receptor subunit alpha [K05136]
IL20RB (128056199): interleukin-20 receptor subunit beta [K05137]
IL22RA1 (128071495): interleukin-22 receptor subunit alpha-1 [K05138]
TNFRSF1B (128061416): tumor necrosis factor receptor superfamily member 1B [K05141]
IL18R1 (128056589): interleukin-18 receptor 1 [K05173]
IL18RAP (128056748): interleukin-18 receptor accessory protein [K05174]
IL6 (128046952): interleukin-6 [K05405]
128050056: platelet factor 4 [K05407]
128064804: C-C motif chemokine 3 [K05408]
128064806: C-C motif chemokine 3 [K05408]
128064807: C-C motif chemokine 3 [K05408]
128064809: C-C motif chemokine 3 [K05408]
CXCL9 (128050044): C-X-C motif chemokine 9 [K05416]
IL2 (128062529): interleukin-2 [K05429]
IL10 (128061792): interleukin-10 [K05443]
IL19 (128061793): interleukin-19 [K05444]
CSF1 (128044745): macrophage colony-stimulating factor 1 [K05453]
LTA (128056921): lymphotoxin-alpha [K05468]
128051638: tumor necrosis factor ligand superfamily member 14 [K05477]
IL18 (128060832): interleukin-18 [K05482]
IL37 (128056730): LOW QUALITY PROTEIN: interleukin-37 [K05485]
128049546: C-X-C motif chemokine 1/2/3 [K05505]
128049610: C-X-C motif chemokine 1/2/3 [K05505]
128049611: C-X-C motif chemokine 1/2/3 [K05505]
128049973: C-X-C motif chemokine 5/6 [K05506]
128061785: cytokine SCM-1 beta-like [K05507]
XCL1 (128061790): lymphotactin [K05507]
CX3CL1 (128063251): fractalkine isoform X1 [K05508]
128064800: C-C motif chemokine 15-like isoform X1 [K05511]
CCL19 (128052864): C-C motif chemokine 19 [K05512]
CCL1 (128065622): C-C motif chemokine 1 [K05514]
PPBP (128049944): platelet basic protein [K10029]
CXCL8 (128049958): interleukin-8 [K10030]
CXCL12 (128047373): stromal cell-derived factor 1 isoform X1 [K10031]
CXCL13 (128050068): C-X-C motif chemokine 13 [K10032]
CXCL14 (128051502): C-X-C motif chemokine 14 [K10033]
128064805: C-C motif chemokine 5 [K12499]
CXCL10 (128050033): C-X-C motif chemokine 10 [K12671]
CXCL11 (128050055): C-X-C motif chemokine 11 [K12672]
128064808: C-C motif chemokine 4 [K12964]
CCL25 (128051340): C-C motif chemokine 25 isoform X1 [K13072]
128065365: C-C motif chemokine 2 [K14624]
CCL20 (128043869): C-C motif chemokine 20 [K14625]
CCL21 (128052733): C-C motif chemokine 21 [K16062]
128065552: C-C motif chemokine 8 [K16596]
128065537: eotaxin [K16597]
128052516: uncharacterized protein LOC128052516 [K16598]
CCL27 (128052872): C-C motif chemokine 27 [K16598]
128063809: C-C motif chemokine 17-like [K21083]
128063832: C-C motif chemokine 17-like [K21083]
128064801: C-C motif chemokine 14-like [K21092]
CCL16 (128064802): C-C motif chemokine 16 [K21093]
CCL22 (128064137): C-C motif chemokine 22 [K21095]
CCL26 (128043677): C-C motif chemokine 26 [K21096]
CCL24 (128043812): C-C motif chemokine 24 [K21097]
IL34 (128063468): interleukin-34 [K22633]
IL20 (128061821): interleukin-20 [K22667]
IL24 (128061741): interleukin-24 [K22668]
